Glycolysis in Lentilactobacillus buchneri subsp. silagei CD034

Class: Carbohydrate degradation. Proteins placed by automatic annotation (unreviewed entries).

Sub-pathway: D-glyceraldehyde 3-phosphate and glycerone phosphate from D-glucose
Step 2 of 4: glucose-6-phosphate isomerase (EC 5.3.1.9). Genes: pgi (LBUCD034_p0046, J9W4V2), pgi (LBUCD034_2341, J9W914)
  alpha-D-glucose 6-phosphate = beta-D-fructose 6-phosphate [RHEA:11816]

Sub-pathway: D-glyceraldehyde 3-phosphate from glycerone phosphate
Step 1 of 1: triose-phosphate isomerase (EC 5.3.1.1). Genes: tpiA (LBUCD034_1446, J9W8I9)
  D-glyceraldehyde 3-phosphate = dihydroxyacetone phosphate [RHEA:18585]

Sub-pathway: pyruvate from D-glyceraldehyde 3-phosphate
Step 2 of 5: phosphoglycerate kinase (EC 2.7.2.3). Genes: pgk (LBUCD034_1447, J9W4B9)
  (2R)-3-phosphoglycerate + ATP = (2R)-3-phospho-glyceroyl phosphate + ADP [RHEA:14801]
Step 3 of 5: phosphoglycerate mutase (2,3-diphosphoglycerate-dependent) (EC 5.4.2.11); phosphoglycerate mutase (2,3-diphosphoglycerate-independent) (EC 5.4.2.12). Genes: gpmA (LBUCD034_0626, J9VZD4), pgm3 (LBUCD034_1534, J9W4J2)
  (2R)-2-phosphoglycerate = (2R)-3-phosphoglycerate [RHEA:15901]
Step 4 of 5: phosphopyruvate hydratase (EC 4.2.1.11). Genes: eno (LBUCD034_1445, J9W697)
  (2R)-2-phosphoglycerate = phosphoenolpyruvate + H2O [RHEA:10164]
Step 5 of 5: pyruvate kinase (EC 2.7.1.40). Genes: pyk (LBUCD034_1164, J9W5B9)
  pyruvate + ATP = phosphoenolpyruvate + ADP + H(+) [RHEA:18157]
